Flavonoid biosynthesis - Triticum urartu (red wild einkorn wheat)
KEGG pathway tua00941
Organism: Triticum urartu (red wild einkorn wheat) (Eukaryotes > Plants > Monocots > Grass family)
Derived from the reference map by orthology, which does not show that the pathway is active here.
Class: Metabolism > Biosynthesis of other secondary metabolites

[Flavonoid biosynthesis, naringenin => pelargonidin (module M00138, complete in this genome)]
(1) Naringenin => Dihydrokaempferol. Naringenin + 2-Oxoglutarate + Oxygen <=> Dihydrokaempferol + Succinate + CO2 (R02444, EC 1.14.11.9). Catalysed by naringenin 3-dioxygenase: F3H (125539912).
(2) Dihydrokaempferol => cis-3,4-Leucopelargonidin. cis-3,4-Leucopelargonidin + NADP+ <=> Dihydrokaempferol + NADPH + H+ (R03123, EC 1.1.1.219). Catalysed by bifunctional dihydroflavonol 4-reductase/flavanone 4-reductase: DFR (125544210).
(3) cis-3,4-Leucopelargonidin => Pelargonidin. cis-3,4-Leucopelargonidin + 2-Oxoglutarate + Oxygen <=> Pelargonidin + Succinate + CO2 + 2 H2O (R04276, EC 1.14.20.4). Catalysed by anthocyanidin synthase: 125516214.

[Flavanone biosynthesis, p-coumaroyl-CoA => liquiritigenin (module M00940, partly present)]
(1) p-Coumaroyl-CoA => Isoliquiritigenin. p-Coumaroyl-CoA + 3 Malonyl-CoA + NADPH + H+ <=> Isoliquiritigenin + 4 CoA + 3 CO2 + NADP+ + H2O (R06568, EC 2.3.1.170). Catalysed by chalcone synthase: 125530353, 125531106, 125534703, 125535123, 125535126, 125537724, 125540157.
(2) Isoliquiritigenin <=> Liquiritigenin (R06556, EC 5.5.1.6). Catalysed by chalcone isomerase: CHIL (125508746), 125511297.

[Further reactions]
- Naringenin => Eriodictyol. Naringenin + [Reduced NADPH---hemoprotein reductase] + Oxygen <=> Eriodictyol + [Oxidized NADPH---hemoprotein reductase] + H2O (R02442, EC 1.14.14.81, 1.14.14.82). Catalysed by flavonoid 3'-monooxygenase: 125518733, 125526476, 125532439; flavonoid 3',5'-hydroxylase: 125512869, 125517266, 125517282, 125520472, 125534255.
- Luteolin => Tricetin. Luteolin + [Reduced NADPH---hemoprotein reductase] + Oxygen <=> Tricetin + [Oxidized NADPH---hemoprotein reductase] + H2O (R10260, EC 1.14.14.81). Catalysed by flavonoid 3',5'-hydroxylase: 125512869, 125517266, 125517282, 125520472, 125534255.
- Eriodictyol => Taxifolin. Eriodictyol + 2-Oxoglutarate + Oxygen <=> Taxifolin + Succinate + CO2 (R03640, EC 1.14.11.9). Catalysed by naringenin 3-dioxygenase: F3H.
- Taxifolin => Quercetin. Taxifolin + 2-Oxoglutarate + Oxygen <=> Quercetin + Succinate + CO2 + H2O (R02160, EC 1.14.20.6). Catalysed by flavonol synthase: 125511422, FLS1 (125512561), 125512649.
- Quercetin => Myricetin. Quercetin + [Reduced NADPH---hemoprotein reductase] + Oxygen <=> Myricetin + [Oxidized NADPH---hemoprotein reductase] + H2O (R10258, EC 1.14.14.81). Catalysed by flavonoid 3',5'-hydroxylase: 125512869, 125517266, 125517282, 125520472, 125534255.
- Taxifolin => Leucocyanidin. Leucocyanidin + NADP+ <=> Taxifolin + NADPH + H+ (R03636, EC 1.1.1.219). Catalysed by bifunctional dihydroflavonol 4-reductase/flavanone 4-reductase: DFR.
- Leucocyanidin => Cyanidin. Cyanidin + Succinate + CO2 + 2 H2O <=> Leucocyanidin + 2-Oxoglutarate + Oxygen + H+ (R05036, EC 1.14.20.4). Catalysed by anthocyanidin synthase: 125516214.
- Cyanidin => (-)-Epicatechin. (-)-Epicatechin + 2 NADP+ <=> Cyanidin + 2 NADPH + H+ (R06542, EC 1.3.1.77). Catalysed by anthocyanidin reductase: 125527806, 125527807, 125527876, 125527877, 125528738, 125530497, 125533915, 125534183, 125534191, 125534196, 125534197, 125534569, 125539841, 125539842, 125539844, 125539845, 125546262.
- Leucocyanidin => Taxifolin. Leucocyanidin + 2-Oxoglutarate + Oxygen <=> Taxifolin + Succinate + CO2 + H2O (R05723, EC 1.14.20.4). Catalysed by anthocyanidin synthase: 125516214.
- Taxifolin => Dihydromyricetin. Taxifolin + [Reduced NADPH---hemoprotein reductase] + Oxygen <=> Dihydromyricetin + [Oxidized NADPH---hemoprotein reductase] + H2O (R03639, EC 1.14.14.81). Catalysed by flavonoid 3',5'-hydroxylase: 125512869, 125517266, 125517282, 125520472, 125534255.
- Dihydromyricetin => Leucodelphinidin. Leucodelphinidin + NADP+ <=> Dihydromyricetin + NADPH + H+ (R05038, EC 1.1.1.219). Catalysed by bifunctional dihydroflavonol 4-reductase/flavanone 4-reductase: DFR.
- Leucodelphinidin => Delphinidin. Delphinidin + Succinate + CO2 + 2 H2O <=> Leucodelphinidin + 2-Oxoglutarate + Oxygen + H+ (R05037, EC 1.14.20.4). Catalysed by anthocyanidin synthase: 125516214.
- Delphinidin => (-)-Epigallocatechin. (-)-Epigallocatechin + 2 NADP+ <=> Delphinidin + 2 NADPH + H+ (R06543, EC 1.3.1.77). Catalysed by anthocyanidin reductase: 125527806, 125527807, 125527876, 125527877, 125528738, 125530497, 125533915, 125534183, 125534191, 125534196, 125534197, 125534569, 125539841, 125539842, 125539844, 125539845, 125546262.
- Leucodelphinidin => (+)-Gallocatechin. Leucodelphinidin + NADPH + H+ <=> (+)-Gallocatechin + NADP+ + H2O (R06533, EC 1.17.1.3). Catalysed by leucoanthocyanidin reductase: 125553985, 125553987.
- Dihydromyricetin => Myricetin. Dihydromyricetin + 2-Oxoglutarate + Oxygen <=> Myricetin + Succinate + CO2 + H2O (R06539, EC 1.14.20.6). Catalysed by flavonol synthase: 125511422, FLS1, 125512649.
- Leucocyanidin => (+)-Catechin. Leucocyanidin + NADPH + H+ <=> (+)-Catechin + NADP+ + H2O (R06532, EC 1.17.1.3). Catalysed by leucoanthocyanidin reductase: 125553985, 125553987.
- Eriodictyol => Luteoforol. Luteoforol + NADP+ <=> Eriodictyol + NADPH + H+ (R04901, EC 1.1.1.234). Catalysed by bifunctional dihydroflavonol 4-reductase/flavanone 4-reductase: DFR.
- Eriodictyol => Pentahydroxyflavanone. Eriodictyol + [Reduced NADPH---hemoprotein reductase] + Oxygen <=> Pentahydroxyflavanone + [Oxidized NADPH---hemoprotein reductase] + H2O (R04902, EC 1.14.14.81). Catalysed by flavonoid 3',5'-hydroxylase: 125512869, 125517266, 125517282, 125520472, 125534255.
- Pentahydroxyflavanone => Dihydromyricetin. Pentahydroxyflavanone + 2-Oxoglutarate + Oxygen <=> Dihydromyricetin + Succinate + CO2 (R05039, EC 1.14.11.9). Catalysed by naringenin 3-dioxygenase: F3H.
- Eriodictyol => Luteolin. Eriodictyol + [Reduced NADPH---hemoprotein reductase] + Oxygen <=> Luteolin + [Oxidized NADPH---hemoprotein reductase] + 2 H2O (R12279, EC 1.14.19.76). Catalysed by flavone synthase II: 125535225.
- Apigenin => Luteolin. Apigenin + [Reduced NADPH---hemoprotein reductase] + Oxygen <=> Luteolin + [Oxidized NADPH---hemoprotein reductase] + H2O (R06537, EC 1.14.14.81, 1.14.14.82). Catalysed by flavonoid 3'-monooxygenase: 125518733, 125526476, 125532439; flavonoid 3',5'-hydroxylase: 125512869, 125517266, 125517282, 125520472, 125534255.
- Naringenin => Apiforol. Naringenin + NADPH + H+ <=> Apiforol + NADP+ (R06610, EC 1.1.1.234). Catalysed by bifunctional dihydroflavonol 4-reductase/flavanone 4-reductase: DFR.
- Naringenin => Apigenin. Naringenin + [Reduced NADPH---hemoprotein reductase] + Oxygen <=> Apigenin + [Oxidized NADPH---hemoprotein reductase] + 2 H2O (R12278, EC 1.14.19.76). Catalysed by flavone synthase II: 125535225.
- Dihydrokaempferol => Taxifolin. Dihydrokaempferol + [Reduced NADPH---hemoprotein reductase] + Oxygen <=> Taxifolin + [Oxidized NADPH---hemoprotein reductase] + H2O (R03124, EC 1.14.14.81, 1.14.14.82). Catalysed by flavonoid 3'-monooxygenase: 125518733, 125526476, 125532439; flavonoid 3',5'-hydroxylase: 125512869, 125517266, 125517282, 125520472, 125534255.
- Dihydrokaempferol => Kaempferol. Dihydrokaempferol + 2-Oxoglutarate + Oxygen <=> Kaempferol + Succinate + CO2 + H2O (R03126, EC 1.14.20.6). Catalysed by flavonol synthase: 125511422, FLS1, 125512649.
- Kaempferol => Quercetin. Kaempferol + [Reduced NADPH---hemoprotein reductase] + Oxygen <=> Quercetin + [Oxidized NADPH---hemoprotein reductase] + H2O (R06538, EC 1.14.14.81, 1.14.14.82). Catalysed by flavonoid 3'-monooxygenase: 125518733, 125526476, 125532439; flavonoid 3',5'-hydroxylase: 125512869, 125517266, 125517282, 125520472, 125534255.
- cis-3,4-Leucopelargonidin => Dihydrokaempferol. cis-3,4-Leucopelargonidin + 2-Oxoglutarate + Oxygen <=> Dihydrokaempferol + Succinate + CO2 + H2O (R06540, EC 1.14.20.4). Catalysed by anthocyanidin synthase: 125516214.
- cis-3,4-Leucopelargonidin => Afzelechin. cis-3,4-Leucopelargonidin + NADPH + H+ <=> Afzelechin + NADP+ + H2O (R06615, EC 1.17.1.3). Catalysed by leucoanthocyanidin reductase: 125553985, 125553987.
- Pelargonidin => (-)-Epiafzelechin. (-)-Epiafzelechin + 2 NADP+ <=> Pelargonidin + 2 NADPH + H+ (R06541, EC 1.3.1.77). Catalysed by anthocyanidin reductase: 125527806, 125527807, 125527876, 125527877, 125528738, 125530497, 125533915, 125534183, 125534191, 125534196, 125534197, 125534569, 125539841, 125539842, 125539844, 125539845, 125546262.
- p-Coumaroyl-CoA => Naringenin chalcone. p-Coumaroyl-CoA + 3 Malonyl-CoA <=> Naringenin chalcone + 4 CoA + 3 CO2 (R01613, EC 2.3.1.74). Catalysed by chalcone synthase: 125530353, 125531106, 125534703, 125535123, 125535126, 125537724, 125540157.
- Naringenin chalcone => Naringenin. Naringenin <=> Naringenin chalcone (R02446, EC 5.5.1.6). Catalysed by chalcone isomerase: CHIL, 125511297.
- p-Coumaroyl-CoA => 4-Coumaroylshikimate. p-Coumaroyl-CoA + Shikimate <=> CoA + 4-Coumaroylshikimate (R02416, EC 2.3.1.133). Catalysed by shikimate O-hydroxycinnamoyltransferase: 125509433, 125511023, 125512669, 125514151, 125516160, 125521897, 125522312, 125524194, 125524851, 125528072, 125528073, 125528074, 125530465, 125535206, 125547255.
- 4-Coumaroylshikimate => 5-O-Caffeoylshikimic acid. 4-Coumaroylshikimate + [Reduced NADPH---hemoprotein reductase] + Oxygen <=> 5-O-Caffeoylshikimic acid + [Oxidized NADPH---hemoprotein reductase] + H2O (R06582, EC 1.14.14.96). Catalysed by 5-O-(4-coumaroyl)-D-quinate 3'-monooxygenase: 125506560, 125522601, 125545066.
- 5-O-Caffeoylshikimic acid => Caffeoyl-CoA. 5-O-Caffeoylshikimic acid + CoA <=> Caffeoyl-CoA + Shikimate (R07433, EC 2.3.1.133). Catalysed by shikimate O-hydroxycinnamoyltransferase: 125509433, 125511023, 125512669, 125514151, 125516160, 125521897, 125522312, 125524194, 125524851, 125528072, 125528073, 125528074, 125530465, 125535206, 125547255.
- Caffeoyl-CoA => Feruloyl-CoA. S-Adenosyl-L-methionine + Caffeoyl-CoA <=> S-Adenosyl-L-homocysteine + Feruloyl-CoA (R01942, EC 2.1.1.104). Catalysed by caffeoyl-CoA O-methyltransferase: CCOAOMT1 (125521881), 125556240.
- Feruloyl-CoA => Homoeriodictyol chalcone. Feruloyl-CoA + 3 Malonyl-CoA <=> Homoeriodictyol chalcone + 4 CoA + 3 CO2 (R07989, EC 2.3.1.74). Catalysed by chalcone synthase: 125530353, 125531106, 125534703, 125535123, 125535126, 125537724, 125540157.
- Caffeoyl-CoA => Eriodictyol chalcone. Caffeoyl-CoA + 3 Malonyl-CoA <=> Eriodictyol chalcone + 4 CoA + 3 CO2 (R07988, EC 2.3.1.74). Catalysed by chalcone synthase: 125530353, 125531106, 125534703, 125535123, 125535126, 125537724, 125540157.
- p-Coumaroyl-CoA => p-Coumaroyl quinic acid. p-Coumaroyl-CoA + Quinate <=> CoA + p-Coumaroyl quinic acid (R07432, EC 2.3.1.133). Catalysed by shikimate O-hydroxycinnamoyltransferase: 125509433, 125511023, 125512669, 125514151, 125516160, 125521897, 125522312, 125524194, 125524851, 125528072, 125528073, 125528074, 125530465, 125535206, 125547255.
- p-Coumaroyl quinic acid => Chlorogenate. p-Coumaroyl quinic acid + [Reduced NADPH---hemoprotein reductase] + Oxygen <=> Chlorogenate + [Oxidized NADPH---hemoprotein reductase] + H2O (R04342, EC 1.14.14.96). Catalysed by 5-O-(4-coumaroyl)-D-quinate 3'-monooxygenase: 125506560, 125522601, 125545066.
- Chlorogenate => Caffeoyl-CoA. Caffeoyl-CoA + Quinate <=> CoA + Chlorogenate (R01945, EC 2.3.1.133). Catalysed by shikimate O-hydroxycinnamoyltransferase: 125509433, 125511023, 125512669, 125514151, 125516160, 125521897, 125522312, 125524194, 125524851, 125528072, 125528073, 125528074, 125530465, 125535206, 125547255.
- Dihydro-4-coumaroyl-CoA => Phloretin. Dihydro-4-coumaroyl-CoA + 3 Malonyl-CoA <=> Phloretin + 4 CoA + 3 CO2 (R12117, EC 2.3.1.74). Catalysed by chalcone synthase: 125530353, 125531106, 125534703, 125535123, 125535126, 125537724, 125540157.
- Butein <=> Butin (R07995, EC 5.5.1.6). Catalysed by chalcone isomerase: CHIL, 125511297.
- Butin => Fustin. Butin + 2-Oxoglutarate + Oxygen <=> Fustin + Succinate + CO2 (R07997, EC 1.14.11.9). Catalysed by naringenin 3-dioxygenase: F3H.
- Fustin => Fisetinidol-4beta-ol. Fisetinidol-4beta-ol + NADP+ <=> Fustin + NADPH + H+ (R07999, EC 1.1.1.219). Catalysed by bifunctional dihydroflavonol 4-reductase/flavanone 4-reductase: DFR.
- Liquiritigenin => Garbanzol. Liquiritigenin + 2-Oxoglutarate + Oxygen <=> Garbanzol + Succinate + CO2 (R07996, EC 1.14.11.9). Catalysed by naringenin 3-dioxygenase: F3H.
- Garbanzol => 5-Deoxyleucopelargonidin. 5-Deoxyleucopelargonidin + NADP+ <=> Garbanzol + NADPH + H+ (R07998, EC 1.1.1.219). Catalysed by bifunctional dihydroflavonol 4-reductase/flavanone 4-reductase: DFR.
- Garbanzol => Fustin. Garbanzol + [Reduced NADPH---hemoprotein reductase] + Oxygen <=> Fustin + [Oxidized NADPH---hemoprotein reductase] + H2O (R08032, EC 1.14.14.82). Catalysed by flavonoid 3'-monooxygenase: 125518733, 125526476, 125532439.
- Liquiritigenin => Butin. Liquiritigenin + [Reduced NADPH---hemoprotein reductase] + Oxygen <=> Butin + [Oxidized NADPH---hemoprotein reductase] + H2O (R08002, EC 1.14.14.82). Catalysed by flavonoid 3'-monooxygenase: 125518733, 125526476, 125532439.
- Cinnamoyl-CoA => Pinocembrin chalcone. Cinnamoyl-CoA + 3 Malonyl-CoA <=> Pinocembrin chalcone + 4 CoA + 3 CO2 (R07987, EC 2.3.1.74). Catalysed by chalcone synthase: 125530353, 125531106, 125534703, 125535123, 125535126, 125537724, 125540157.
- Pinocembrin chalcone <=> Pinocembrin (R07990, EC 5.5.1.6). Catalysed by chalcone isomerase: CHIL, 125511297.
- Pinocembrin => Pinobanksin. Pinocembrin + 2-Oxoglutarate + Oxygen <=> Pinobanksin + Succinate + CO2 (R07993, EC 1.14.11.9). Catalysed by naringenin 3-dioxygenase: F3H.
- Pinobanksin => Galangin. Pinobanksin + 2-Oxoglutarate + Oxygen <=> Galangin + Succinate + CO2 + H2O (R08082, EC 1.14.20.6). Catalysed by flavonol synthase: 125511422, FLS1, 125512649.
- Cinnamoyl-CoA => p-Coumaroyl-CoA. Cinnamoyl-CoA + [Reduced NADPH---hemoprotein reductase] + Oxygen <=> p-Coumaroyl-CoA + [Oxidized NADPH---hemoprotein reductase] + H2O (R08815, EC 1.14.14.91). Catalysed by trans-cinnamate 4-monooxygenase: 125511525, 125521274, 125535269, 125543167, 125543192, 125545152.

[Modules complete in this genome]
- Flavanone biosynthesis, phenylalanine => naringenin (M00137)
- Flavonoid biosynthesis, naringenin => pelargonidin (M00138)
